Organism: Halovibrio variabilis. Proteins placed by automatic annotation (unreviewed entries).

Sub-pathway: menaquinol from 1,4-dihydroxy-2-naphthoate
Step 1 of 2: 1,4-dihydroxy-2-naphthoate polyprenyltransferase (EC 2.5.1.74). Genes: menA (HVA01_02070, A0A511UKD2)
  an all-trans-polyprenyl diphosphate + 1,4-dihydroxy-2-naphthoate + H(+) = a 2-demethylmenaquinol + CO2 + diphosphate [RHEA:26478]
Step 2 of 2: demethylmenaquinone methyltransferase (EC 2.1.1.163); 2-methoxy-6-polyprenyl-1,4-benzoquinol methylase (EC 2.1.1.201). Genes: ubiE (HVA01_23380, A0A511UU29)
  a 2-demethylmenaquinol + S-adenosyl-L-methionine = a menaquinol + S-adenosyl-L-homocysteine + H(+) [RHEA:42640]
  a 2-methoxy-6-(all-trans-polyprenyl)benzene-1,4-diol + S-adenosyl-L-methionine = a 5-methoxy-2-methyl-3-(all-trans-polyprenyl)benzene-1,4-diol + S-adenosyl-L-homocysteine + H(+) [RHEA:28286]

Not placed at a step:
Member: o-succinylbenzoate synthase (EC 4.2.1.113). Genes: menC (HVA01_02170, A0A511UKE2)
  (1R,6R)-6-hydroxy-2-succinyl-cyclohexa-2,4-diene-1-carboxylate = 2-succinylbenzoate + H2O [RHEA:10196]
Member: isochorismate synthase (EC 5.4.4.2). Genes: menF (HVA01_02080, A0A511UN22)
  chorismate = isochorismate [RHEA:18985]
Member: 2-succinyl-5-enolpyruvyl-6-hydroxy-3-cyclohexene-1-carboxylic-acid synthase (EC 2.2.1.9). Genes: menD (HVA01_02090, A0A511UM70)
  isochorismate + 2-oxoglutarate + H(+) = 5-enolpyruvoyl-6-hydroxy-2-succinyl-cyclohex-3-ene-1-carboxylate + CO2 [RHEA:25593]
Member: 2-succinyl-6-hydroxy-2,4-cyclohexadiene-1-carboxylate synthase (EC 4.2.99.20). Genes: menH (HVA01_02100, A0A511UJ13)
  5-enolpyruvoyl-6-hydroxy-2-succinyl-cyclohex-3-ene-1-carboxylate = (1R,6R)-6-hydroxy-2-succinyl-cyclohexa-2,4-diene-1-carboxylate + pyruvate [RHEA:25597]
Member: 1,4-dihydroxy-2-naphthoyl-CoA synthase (EC 4.1.3.36). Genes: menB (HVA01_02160, A0A511UJ14)
  2-succinylbenzoyl-CoA + H(+) = 1,4-dihydroxy-2-naphthoyl-CoA + H2O [RHEA:26562]

Pathway: menaquinone biosynthesis (quinol/quinone metabolism) in Halovibrio variabilis.
